Organism: Glycine max

Inferred computationally, by protein orthology, from the curated rice pathway; names of forms and residue numbers follow that pathway's proteins.

Steps, following the curated links (steps without a link are placed after those that make their inputs):

Step 1: Fructose 1,6-bisphosphate <=> dihydroxyacetone phosphate + glyceraldehyde 3-phosphate [cytosol]
Reaction: F1,6PP -> DHAP + GA3P
Location: cytosol
Catalysed by: fructose-bisphosphate aldolase, fructose-bisphosphate aldolase activity (EC 4.1.2.13)
Where:
  F1,6PP = beta-D-fructofuranose 1,6-bisphosphate(4-)
  DHAP = glycerone phosphate(2-)
  GA3P = D-glyceraldehyde 3-phosphate(2-)
  fructose-bisphosphate aldolase = any of Homologues of fructose-bisphospate aldolase (LOC_OS01G67860.1)
  Homologues of fructose-bisphospate aldolase (LOC_OS01G67860.1) = any of LOC100783089, LOC100815070, LOC100778363, LOC100795446, LOC100527532
Next: step 2
Leads on, in another pathway, to: Fructose-bisphosphatase; D-glyceraldehyde 3-phosphate <=> dihydroxyacetone phosphate

Step 2: D-glyceraldehyde 3-phosphate + NAD+ + orthophosphate <=> 1,3-bisphospho-D-glycerate + NADH + H+ [cytosol]
Reaction: GA3P + NAD+ + Pi -> 1,3BPG + NADH + H+
Location: cytosol
Catalysed by: Homologues of glyceraldehyde-3-phosphate dehydrogenase (LOC_OS08G03290.1), glyceraldehyde-3-phosphate dehydrogenase (NAD+) (phosphorylating) activity (EC 1.2.1.12)
Where:
  1,3BPG = 3-phosphonato-D-glyceroyl phosphate(4-)
  Homologues of glyceraldehyde-3-phosphate dehydrogenase (LOC_OS08G03290.1) = any of GAPDH, LOC100782924, LOC100810217, LOC100794095, LOC100807342, LOC100783902, GAPC1, LOC100781161
Next: step 3
Leads on, in another pathway, to: 1,3-bisphospho-D-glycerate + ADP <=> 3-phosphoglycerate + ATP; Fructose 1,6-bisphosphate <=> dihydroxyacetone phosphate + glyceraldehyde 3-phosphate

Step 3: 1,3-bisphospho-D-glycerate + ADP <=> 3-phosphoglycerate + ATP [cytosol]
Reaction: 1,3BPG + ADP -> 3PG + ATP
Location: cytosol
Catalysed by: phosphoglycerate kinase, phosphoglycerate kinase activity (EC 2.7.2.3)
Where:
  3PG = 3-phosphonato-D-glycerate(3-)
  phosphoglycerate kinase = any of Homologues of phosphoglycerate kinase (LOC_OS02G07260.1)
  Homologues of phosphoglycerate kinase (LOC_OS02G07260.1) = any of LOC100802480, LOC100796458
Leads on, in another pathway, to: Glyceraldehyde-3-phosphate dehydrogenase (NAD(P)) (phosphorylating)

Step 4: alpha-D-glucose 6-phosphate <=> fructose-6-phosphate [cytosol]
Reaction: G6P -> Fru(6)P
Location: cytosol
Catalysed by: glucose 6-phosphate isomerases, glucose-6-phosphate isomerase activity (EC 5.3.1.9)
Where:
  G6P = alpha-D-glucose 6-phosphate(2-)
  Fru(6)P = beta-D-fructofuranose 6-phosphate(2-)
  glucose 6-phosphate isomerases = any of pgi, Homologues of glucose-6-phosphate isomerase
  Homologues of glucose-6-phosphate isomerase = any of pgi, LOC100791285, LOC100818441, LOC100809452
Follows, from another pathway: Phosphoglucomutase

Genes (19): GAPC1, GAPDH, LOC100527532, LOC100778363, LOC100781161, LOC100782924, LOC100783089, LOC100783902, LOC100791285, LOC100794095, LOC100795446, LOC100796458, LOC100802480, LOC100807342, LOC100809452, LOC100810217, LOC100815070, LOC100818441, pgi

Pathway: Cytosolic glycolysis
Plant Reactome R-GMA-1119570; GO: glycolytic process (GO:0006096)

Parent pathway: Carbohydrate metabolism